L-leucine biosynthesis in Deinococcus gobiensis I-0

Class: Amino-acid biosynthesis. Proteins placed by automatic annotation (unreviewed entries).

Sub-pathway: L-leucine from 3-methyl-2-oxobutanoate
Step 1 of 4: 2-isopropylmalate synthase (EC 2.3.3.13). Genes: leuA (DGo_CA1931, H8GXC9)
  3-methyl-2-oxobutanoate + acetyl-CoA + H2O = (2S)-2-isopropylmalate + CoA + H(+) [RHEA:21524]
Step 2 of 4: 3-isopropylmalate dehydratase (EC 4.2.1.33). Genes: leuC (DGo_CA1306, H8GSG0), leuC (DGo_CA1077, H8GZN5), leuD (DGo_CA1080, H8GZN8)
  (2R,3S)-3-isopropylmalate = (2S)-2-isopropylmalate [RHEA:32287]
Step 3 of 4: 3-isopropylmalate dehydrogenase (EC 1.1.1.85). Genes: DGo_CA1081 (H8GZN9)
  (2R,3S)-3-isopropylmalate + NAD(+) = 4-methyl-2-oxopentanoate + CO2 + NADH [RHEA:32271]
Step 4 of 4: branched-chain-amino-acid transaminase (EC 2.6.1.42). Genes: ilvE (DGo_CA1442, H8GTP1)
  L-valine + 2-oxoglutarate = 3-methyl-2-oxobutanoate + L-glutamate [RHEA:24813]
  L-isoleucine + 2-oxoglutarate = (S)-3-methyl-2-oxopentanoate + L-glutamate [RHEA:24801]
  L-leucine + 2-oxoglutarate = 4-methyl-2-oxopentanoate + L-glutamate [RHEA:18321]
